Cell cycle organisation > mitosis and meiosis > meiotic recombination > DNA strand exchange > RPA presynaptic filament assembly factor complex
Prasinoderma coloniale, MapMan bin assignment (PLAZA 5.0)

Identifier: 13.3.5.4.4
Parent bin: Cell cycle organisation > mitosis and meiosis > meiotic recombination > DNA strand exchange
Child terms with annotated genes: Cell cycle organisation > mitosis and meiosis > meiotic recombination > DNA strand exchange > RPA presynaptic filament assembly factor complex > component RPA1 (2); Cell cycle organisation > mitosis and meiosis > meiotic recombination > DNA strand exchange > RPA presynaptic filament assembly factor complex > component RPA3 (1)

Cell cycle organisation > mitosis and meiosis > meiotic recombination > DNA strand exchange > RPA presynaptic filament assembly factor complex > component RPA1 (2):
PRCOL_00004229, PRCOL_00003597

Cell cycle organisation > mitosis and meiosis > meiotic recombination > DNA strand exchange > RPA presynaptic filament assembly factor complex > component RPA3 (1):
- PRCOL_00005602
